One subsystem of AGORA2 Collinsella massiliensis An5, a genome-scale metabolic model of Collinsella massiliensis An5, version 2.01: 12 reactions and 15 genes.

1. aspartate kinase, irreversible
   L-aspartate + ATP -> 4-Phospho-L-aspartate + ADP  (cytosol)
   Genes: B5G02_RS04930

2. aspartate-semialdehyde dehydrogenase, EC 1.2.1.11
   L-Aspartate 4-semialdehyde + NADP+ + phosphate <-> 4-Phospho-L-aspartate + H+ + NADPH  (cytosol)
   Genes: B5G02_RS04935

3. homoserine dehydrogenase (NADH), EC 1.1.1.3
   L-homoserine + NAD+ <-> L-Aspartate 4-semialdehyde + H+ + NADH  (cytosol)
   Genes: B5G02_RS06975

4. homoserine dehydrogenase (NADPH), EC 1.1.1.3
   L-homoserine + NADP+ <-> L-Aspartate 4-semialdehyde + H+ + NADPH  (cytosol)
   Genes: B5G02_RS06975

5. homoserine kinase, EC 2.7.1.39
   ATP + L-homoserine -> ADP + H+ + O-phosphonato-L-homoserine(2-)  (cytosol)
   Genes: B5G02_RS04920

6. Threonine Synthase, EC 4.2.3.1
   H2O + O-phosphonato-L-homoserine(2-) -> phosphate + L-threonine  (cytosol)
   Genes: B5G02_RS04925

7. Threonine aldolase
   L-threonine -> Acetaldehyde + Glycine  (cytosol)
   Genes: B5G02_RS00430

8. Glycine Hydroxymethyltransferase, Reversible, EC 2.1.2.1
   L-serine + 5,6,7,8-Tetrahydrofolate <-> Glycine + H2O + 5,10-Methylenetetrahydrofolate  (cytosol)
   Genes: B5G02_RS07460

9. L-Threonine Deaminase, EC 4.3.1.19
   L-threonine -> 2-Oxobutanoate + Ammonium  (cytosol)
   Genes: B5G02_RS07265

10. 3-Phospho-D-glycerateNAD+ 2-oxidoreductase, EC 1.1.1.95
   3-Phospho-D-glycerate + NAD+ <-> 3-phosphonatooxypyruvate(3-) + H+ + NADH  (cytosol)
   Genes: B5G02_RS05820 or B5G02_RS05680 or B5G02_RS06145 or B5G02_RS01795 or B5G02_RS02350

11. Phosphoserine Transaminase, EC 2.6.1.52
   3-phosphonatooxypyruvate(3-) + L-glutamate -> 2-Oxoglutarate + O-Phospho-L-serine  (cytosol)
   Genes: B5G02_RS06140

12. Phosphoserine Phosphatase (L-Serine), EC 3.1.3.3
   H2O + O-Phospho-L-serine -> phosphate + L-serine  (cytosol)
   Genes: B5G02_RS06300

Genes: B5G02_RS04935, B5G02_RS04930, B5G02_RS07460, B5G02_RS06975, B5G02_RS04920, B5G02_RS05820, B5G02_RS05680, B5G02_RS06145, B5G02_RS01795, B5G02_RS02350, B5G02_RS06140, B5G02_RS06300, B5G02_RS00430, B5G02_RS07265, B5G02_RS04925

Subsystem: Glycine, serine, alanine, and threonine metabolism